Organism: Eptatretus burgeri. Proteins placed by automatic annotation (unreviewed entries).

Sub-pathway: pyruvate from L-alanine
Step 1 of 1: alanine transaminase (EC 2.6.1.2). Genes: ENSEBUG00000010415.1 (A0A8C4QK04)
  L-alanine + 2-oxoglutarate = pyruvate + L-glutamate [RHEA:19453]

Pathway: L-alanine degradation via transaminase pathway (amino-acid degradation) in Eptatretus burgeri.
